Pyridoxine 5'-phosphate biosynthesis in Acanthochromis polyacanthus

Class: Cofactor biosynthesis. Proteins placed by automatic annotation (unreviewed entries).

Sub-pathway: pyridoxine 5'-phosphate from D-erythrose 4-phosphate
Step 3 of 5: phosphoserine transaminase (EC 2.6.1.52). Genes: ENSAPOG00000013063.1 (A0A3Q1FVY5)
  O-phospho-L-serine + 2-oxoglutarate = 3-phosphooxypyruvate + L-glutamate [RHEA:14329]
  4-(phosphooxy)-L-threonine + 2-oxoglutarate = (R)-3-hydroxy-2-oxo-4-phosphooxybutanoate + L-glutamate [RHEA:16573]
